EMBL GEMs Caldicellulosiruptor bescii DSM 6725: Fructose and mannose metabolism
Organism: Caldicellulosiruptor bescii DSM 6725
4 reactions and 4 genes.
The model file names no subsystems; reactions are grouped by the subsystem or pathway that their identifiers have in BiGG, VMH, KEGG or MetaCyc, so a group may be only a fragment of its pathway.

1. D Fructose 1 phosphate D glyceraldehyde 3 phosphate lyase (FBA2), EC 4.1.2.13
   D-Fructose 1-phosphate ⇌ Dihydroxyacetone phosphate + D-Glyceraldehyde  (cytosol)
   Genes: ATHE_RS12035

2. Mannose 1 phosphate guanylyltransferase (MAN1PT), EC 2.7.7.13
   GTP + H+ + D-Mannose 1-phosphate → GDP-D-mannose + Diphosphate  (cytosol)
   Genes: ATHE_RS01145

3. L-rhamnose transport via proton symport (RMNt)
   H+ [extracellular space] + L-Rhamnose [extracellular space] → H+ [cytosol] + L-Rhamnose [cytosol]

4. D sorbitol dehydrogenase  D fructose producing (SBTD_D2), EC 1.1.1.15
   NAD+ + D-Sorbitol → D-Fructose + H+ + NADH  (cytosol)
   Genes: ATHE_RS10460 or ATHE_RS11100

Genes: ATHE_RS12035, ATHE_RS01145, ATHE_RS10460, ATHE_RS11100